MapMan bin: Phytohormone action > gibberellin > modification and degradation > SAM-dependent carboxyl methyltransferase (GAMT)
Species: Arabidopsis thaliana
Database: MapMan bin assignment (PLAZA 5.0)
Identifier: 11.6.3.2
Parent bin: Phytohormone action > gibberellin > modification and degradation

Genes assigned to this bin (2):
- GAMT1 (S-adenosyl-L-methionine-dependent methyltransferases superfamily protein)
- GAMT2 (gibberellic acid methyltransferase 2)
